Coenzyme metabolism > chlorophyll metabolism > chlorophyll biosynthesis > chlorophyllide a oxygenase (CAO)
Hordeum vulgare, MapMan bin assignment (PLAZA 5.0)

Identifier: 7.13.1.6
Parent bin: Coenzyme metabolism > chlorophyll metabolism > chlorophyll biosynthesis

Genes assigned to this bin (1):
- Horvu_MOREX_3H01G681900
